Photosynthesis > calvin cycle > ribulose-1,5-bisphosphat carboxylase/oxygenase (RuBisCo) activity > RuBisCo assembly
Arabidopsis thaliana, MapMan bin assignment (PLAZA 5.0)

Identifier: 1.2.1.2
Parent bin: Photosynthesis > calvin cycle > ribulose-1,5-bisphosphat carboxylase/oxygenase (RuBisCo) activity
Child terms with annotated genes: Photosynthesis > calvin cycle > ribulose-1,5-bisphosphat carboxylase/oxygenase (RuBisCo) activity > RuBisCo assembly > CPN60 chaperonin heterodimer (6); Photosynthesis > calvin cycle > ribulose-1,5-bisphosphat carboxylase/oxygenase (RuBisCo) activity > RuBisCo assembly > auxiliary co-chaperone (CPN20) (1); Photosynthesis > calvin cycle > ribulose-1,5-bisphosphat carboxylase/oxygenase (RuBisCo) activity > RuBisCo assembly > auxiliary co-chaperone (CPN10) (2); Photosynthesis > calvin cycle > ribulose-1,5-bisphosphat carboxylase/oxygenase (RuBisCo) activity > RuBisCo assembly > assembly factor (RbcX) (2); Photosynthesis > calvin cycle > ribulose-1,5-bisphosphat carboxylase/oxygenase (RuBisCo) activity > RuBisCo assembly > assembly factor (RAF1) (2); Photosynthesis > calvin cycle > ribulose-1,5-bisphosphat carboxylase/oxygenase (RuBisCo) activity > RuBisCo assembly > assembly factor (RAF2) (1); Photosynthesis > calvin cycle > ribulose-1,5-bisphosphat carboxylase/oxygenase (RuBisCo) activity > RuBisCo assembly > assembly factor (BSD2) (1)

Photosynthesis > calvin cycle > ribulose-1,5-bisphosphat carboxylase/oxygenase (RuBisCo) activity > RuBisCo assembly > CPN60 chaperonin heterodimer (6):
Cpn60beta4, Cpn60beta2, Cpn60alpha2, CPN60B, Cpn60beta3, CPN60A

Photosynthesis > calvin cycle > ribulose-1,5-bisphosphat carboxylase/oxygenase (RuBisCo) activity > RuBisCo assembly > auxiliary co-chaperone (CPN20) (1):
- CPN20 (chaperonin 20)

Photosynthesis > calvin cycle > ribulose-1,5-bisphosphat carboxylase/oxygenase (RuBisCo) activity > RuBisCo assembly > auxiliary co-chaperone (CPN10) (2):
AT3G60210 CHL-CPN10

Photosynthesis > calvin cycle > ribulose-1,5-bisphosphat carboxylase/oxygenase (RuBisCo) activity > RuBisCo assembly > assembly factor (RbcX) (2):
RbcX1, RbcX2

Photosynthesis > calvin cycle > ribulose-1,5-bisphosphat carboxylase/oxygenase (RuBisCo) activity > RuBisCo assembly > assembly factor (RAF1) (2):
AT5G28500, AT3G04550

Photosynthesis > calvin cycle > ribulose-1,5-bisphosphat carboxylase/oxygenase (RuBisCo) activity > RuBisCo assembly > assembly factor (RAF2) (1):
AT5G51110

Photosynthesis > calvin cycle > ribulose-1,5-bisphosphat carboxylase/oxygenase (RuBisCo) activity > RuBisCo assembly > assembly factor (BSD2) (1):
- AT3G47650 (DnaJ/Hsp40 cysteine-rich domain superfamily protein)
